EMBL GEMs Sandaracinus amylolyticus DSM 53668: Nucleotide Salvage Pathway
Organism: Sandaracinus amylolyticus DSM 53668
104 reactions and 67 genes.
The model file names no subsystems; reactions are grouped by the subsystem or pathway that their identifiers have in BiGG, VMH, KEGG or MetaCyc, so a group may be only a fragment of its pathway.

1. 2',3'-cyclic-nucleotide phosphodiesterase (UMP) (periplasm) (23PDE2pp), EC 3.1.4.16
   2',3'-Cyclic UMP + H2O => 3'-UMP + H+  (periplasm)
   Genes: WP_053230565.1 or WP_083458027.1

2. 3'-nucleotidase (UMP) (periplasm) (3NTD2pp), EC 3.1.3.6
   3'-UMP + H2O => Phosphate + Uridine  (periplasm)
   Genes: WP_053230565.1 or WP_083458027.1

3. 2',3'-cyclic-nucleotide phosphodiesterase (CMP) (periplasm) (23PDE4pp), EC 3.1.4.16
   2',3'-Cyclic CMP + H2O => 3'-cmp + H+  (periplasm)
   Genes: WP_053230565.1 or WP_083458027.1

4. 3'-nucleotidase (CMP) (periplasm) (3NTD4pp), EC 3.1.3.6
   3'-cmp + H2O => Cytidine + Phosphate  (periplasm)
   Genes: WP_053230565.1 or WP_083458027.1

5. 2',3'-cyclic-nucleotide phosphodiesterase (AMP) (periplasm) (23PDE7pp), EC 3.1.4.16
   2',3'-Cyclic AMP + H2O => 3'-AMP + H+  (periplasm)
   Genes: WP_053230565.1 or WP_083458027.1

6. 3'-nucleotidase (AMP) (periplasm) (3NTD7pp), EC 3.1.3.6
   3'-AMP + H2O => Adenosine + Phosphate  (periplasm)
   Genes: WP_053230565.1 or WP_083458027.1

7. 2',3'-cyclic-nucleotide phosphodiesterase (GMP) (periplasm) (23PDE9pp), EC 3.1.4.16
   2',3'-Cyclic GMP + H2O => 3'-GMP + H+  (periplasm)
   Genes: WP_053230565.1 or WP_083458027.1

8. 3'-nucleotidase (GMP) (periplasm) (3NTD9pp), EC 3.1.3.6
   3'-GMP + H2O => Guanosine + Phosphate  (periplasm)
   Genes: WP_053230565.1 or WP_083458027.1

9. Adenylate kinase (ADK1), EC 2.7.4.3
   AMP + ATP <=> 2 ADP  (cytosol)
   Genes: WP_053237571.1

10. Adentylate kinase (GTP) (ADK3), EC 2.7.4.4
   AMP + GTP <=> ADP + GDP  (cytosol)
   Genes: WP_053237571.1

11. Adenylate cyclase (ADNCYC), EC 4.6.1.1
   ATP => CAMP + Diphosphate  (cytosol)
   Genes: WP_053233071.1 or WP_083457622.1 or WP_083458365.1

12. 3',5'-cyclic-nucleotide phosphodiesterase (PDE1), EC 3.1.4.53
   CAMP + H2O => AMP + H+  (cytosol)
   Genes: WP_053237478.1 or WP_083457065.1

13. Ap4A synthetase (AP4AS), EC 2.7.7
   2 ATP + H+ => P1,P4-Bis(5'-adenosyl) tetraphosphate + Diphosphate  (cytosol)
   Genes: WP_083457789.1

14. Ap4A hydrolase (AP4AH), EC 3.6.1.41
   P1,P4-Bis(5'-adenosyl) tetraphosphate + H2O => 2 ADP + 2 H+  (cytosol)
   Genes: WP_053235891.1 or WP_053236320.1

15. ATP amine hydrolysis (spontaneous) (ATPHs), EC 3.5.4.18
   ATP + H+ + H2O => ITP + Ammonium  (cytosol)
   Genes: none (spontaneous)

16. Adentylate kinase (ITP) (ADK4)
   AMP + ITP <=> ADP + IDP  (cytosol)
   Genes: WP_053237571.1

17. Nucleoside-triphosphatase (ITP) (NTP10), EC 3.6.1.5
   H2O + ITP => H+ + IDP + Phosphate  (cytosol)
   Genes: WP_053238615.1

18. Nucleoside triphosphate pyrophosphorylase (itp) (NTPP9), EC 3.6.1.8
   H2O + ITP => H+ + IMP + Diphosphate  (cytosol)
   Genes: WP_053235004.1

19. 5'-nucleotidase (IMP) (NTD11), EC 3.1.3.5
   H2O + IMP => Inosine + Phosphate  (cytosol)
   Genes: WP_053236624.1 or WP_053238912.1 or WP_083458134.1

20. Purine-nucleoside phosphorylase (Inosine) (PUNP5), EC 2.4.2.15
   Inosine + Phosphate <=> Hypoxanthine + Alpha-D-Ribose 1-phosphate  (cytosol)
   Genes: WP_053232974.1

21. Hypoxanthine dehydrogenase (HXAND), EC 1.17.1.4
   H2O + Hypoxanthine + NAD+ => H+ + NADH + Xanthine  (cytosol)
   Genes: WP_053231732.1 or WP_053238131.1 or (WP_053238135.1 and WP_053238139.1)

22. Purine-nucleoside phosphorylase (Xanthosine) (PUNP7), EC 2.4.2.1
   Phosphate + Xanthosine <=> Alpha-D-Ribose 1-phosphate + Xanthine  (cytosol)
   Genes: WP_053232974.1

23. Purine-nucleoside phosphorylase (Adenosine) (PUNP1), EC 2.4.2.1
   Adenosine + Phosphate <=> Adenine + Alpha-D-Ribose 1-phosphate  (cytosol)
   Genes: WP_053232974.1

24. Adenine phosphoribosyltransferase (ADPT), EC 2.4.2.8
   Adenine + 5-Phospho-alpha-D-ribose 1-diphosphate => AMP + Diphosphate  (cytosol)
   Genes: WP_053234704.1

25. Purine-nucleoside phosphorylase (Deoxyadenosine) (PUNP2), EC 2.4.2.1
   Deoxyadenosine + Phosphate <=> 2-Deoxy-D-ribose 1-phosphate + Adenine  (cytosol)
   Genes: WP_053232974.1

26. Deoxyuridine phosphorylase (DURIPP), EC 2.4.2.4
   Deoxyuridine + Phosphate <=> 2-Deoxy-D-ribose 1-phosphate + Uracil  (cytosol)
   Genes: WP_053232974.1 or WP_053238790.1

27. Purine-nucleoside phosphorylase (Deoxyguanosine) (PUNP4), EC 2.4.2.4
   Deoxyguanosine + Phosphate <=> 2-Deoxy-D-ribose 1-phosphate + Guanine  (cytosol)
   Genes: WP_053232974.1

28. Purine-nucleoside phosphorylase (Deoxyinosine) (PUNP6), EC 2.4.2.4
   Deoxyinosine + Phosphate <=> 2-Deoxy-D-ribose 1-phosphate + Hypoxanthine  (cytosol)
   Genes: WP_053232974.1

29. Thymidine phosphorylase (TMDPP), EC 2.4.2.4
   Phosphate + Thymidine <=> 2-Deoxy-D-ribose 1-phosphate + Thymine  (cytosol)
   Genes: WP_053238790.1

30. Hypoxanthine phosphoribosyltransferase (Hypoxanthine) (HXPRT), EC 2.4.2.8
   Hypoxanthine + 5-Phospho-alpha-D-ribose 1-diphosphate => IMP + Diphosphate  (cytosol)
   Genes: WP_053233242.1

31. Guanine deaminase (GUAD), EC 3.5.4.3
   Guanine + H+ + H2O => Ammonium + Xanthine  (cytosol)
   Genes: WP_053235797.1 or WP_053238533.1

32. Xanthine dehydrogenase (XAND), EC 1.17.1.4
   H2O + NAD+ + Xanthine => H+ + NADH + Urate  (cytosol)
   Genes: WP_053231732.1 or WP_053231788.1 or WP_053238131.1 or (WP_053238135.1 and WP_053238139.1)

33. Guanine phosphoribosyltransferase (GUAPRT), EC 2.4.2.8
   Guanine + 5-Phospho-alpha-D-ribose 1-diphosphate => GMP + Diphosphate  (cytosol)
   Genes: WP_053233242.1 or WP_053234704.1

34. Guanylate kinase (GMP:ATP) (GK1), EC 2.7.4.8
   ATP + GMP <=> ADP + GDP  (cytosol)
   Genes: WP_053235192.1

35. 5'-nucleotidase (GMP) (NTD9), EC 3.1.3.5
   GMP + H2O => Guanosine + Phosphate  (cytosol)
   Genes: WP_053238912.1 or WP_083458134.1

36. Purine-nucleoside phosphorylase (Guanosine) (PUNP3), EC 2.4.2.15
   Guanosine + Phosphate <=> Guanine + Alpha-D-Ribose 1-phosphate  (cytosol)
   Genes: WP_053232974.1

37. Pyrimidine-nucleoside phosphorylase (uracil) (PYNP2r), EC 2.4.2.3
   Phosphate + Uridine <=> Alpha-D-Ribose 1-phosphate + Uracil  (cytosol)
   Genes: WP_053238790.1

38. Uracil phosphoribosyltransferase (UPPRT), EC 2.4.2.9
   5-Phospho-alpha-D-ribose 1-diphosphate + Uracil => Diphosphate + UMP  (cytosol)
   Genes: WP_053232297.1 or WP_053238898.1

39. 5'-nucleotidase (UMP) (NTD2), EC 3.1.3.5
   H2O + UMP => Phosphate + Uridine  (cytosol)
   Genes: WP_053236624.1 or WP_053238912.1 or WP_083458134.1

40. Uridine kinase  ATPUridine (URIK1), EC 2.7.1.48
   ATP + Uridine => ADP + H+ + UMP  (cytosol)
   Genes: WP_053236827.1

41. UMP kinase (UMPK), EC 2.7.4.4
   ATP + UMP <=> ADP + UDP  (cytosol)
   Genes: WP_053233343.1

42. Uridine kinase (GTP:Uridine) (URIK2), EC 2.7.1.48
   GTP + Uridine => GDP + H+ + UMP  (cytosol)
   Genes: WP_053236827.1

43. Cytosine deaminase (CSND), EC 3.5.4.1
   Cytosine + H+ + H2O => Ammonium + Uracil  (cytosol)
   Genes: WP_083458452.1

44. Cytidylate kinase (CMP) (CYTK1), EC 2.7.4.25
   ATP + CMP <=> ADP + CDP  (cytosol)
   Genes: WP_053233343.1 or WP_053233762.1

45. Nucleoside-diphosphate kinase (ATP:CDP) (NDPK3), EC 2.7.4.6
   ATP + CDP <=> ADP + CTP  (cytosol)
   Genes: WP_053233697.1 or WP_053237571.1

46. Nucleoside-triphosphatase (CTP) (NTP5), EC 3.6.1.5
   CTP + H2O => CDP + H+ + Phosphate  (cytosol)
   Genes: WP_053238615.1

47. Pyruvate kinase(4) (PYK4), EC 2.7.1.40
   CDP + H+ + Phosphoenolpyruvate => CTP + Pyruvate  (cytosol)
   Genes: WP_053238068.1

48. Nucleoside triphosphate pyrophosphorylase (ctp) (NTPP4), EC 3.6.1.8
   CTP + H2O => CMP + H+ + Diphosphate  (cytosol)
   Genes: WP_053233027.1 or WP_053234239.1

49. Ribonucleoside-diphosphate reductase (CDP) (RNDR3), EC 1.17.4.1
   CDP + Reduced thioredoxin => DCDP + H2O + Oxidized thioredoxin  (cytosol)
   Genes: WP_053232692.1 or WP_053238225.1 or WP_083458256.1 or (WP_053238152.1 and WP_083458631.1)

50. Cytidylate kinase (dCMP) (CYTK2), EC 2.7.4.25
   ATP + DCMP <=> ADP + DCDP  (cytosol)
   Genes: WP_053233343.1 or WP_053233762.1

51. Nucleoside-diphosphate kinase (ATP:dCDP) (NDPK7), EC 2.7.4.6
   ATP + DCDP <=> ADP + DCTP  (cytosol)
   Genes: WP_053233697.1 or WP_053237571.1

52. DCTP deaminase (DCTPD), EC 3.5.4.13
   DCTP + H+ + H2O => DUTP + Ammonium  (cytosol)
   Genes: WP_053238873.1

53. DUTP diphosphatase (DUTPDP), EC 3.6.1.23
   DUTP + H2O => DUMP + H+ + Diphosphate  (cytosol)
   Genes: WP_053232690.1

54. 5'-nucleotidase (dUMP) (NTD1), EC 3.1.3.89
   DUMP + H2O => Deoxyuridine + Phosphate  (cytosol)
   Genes: WP_053236097.1 or WP_053236624.1 or WP_053238912.1 or WP_083458134.1

55. Deoxyuridine kinase (ATP:Deoxyuridine) (DURIK1), EC 2.7.1.21
   ATP + Deoxyuridine => ADP + DUMP + H+  (cytosol)
   Genes: WP_053235736.1

56. Thymidylate synthase (TMDS), EC 2.1.1.45
   DUMP + 5,10-Methylenetetrahydrofolate => 7,8-Dihydrofolate + DTMP  (cytosol)
   Genes: WP_053231335.1 or WP_053235311.1

57. DTMP kinase (DTMPK), EC 2.7.4.9
   ATP + DTMP <=> ADP + DTDP  (cytosol)
   Genes: WP_053236506.1

58. Nucleoside-diphosphate kinase (ATP:dTDP) (NDPK4), EC 2.7.4.6
   ATP + DTDP <=> ADP + DTTP  (cytosol)
   Genes: WP_053233697.1 or WP_053237571.1

59. Nucleoside triphosphate pyrophosphorylase (dttp) (NTPP7), EC 3.6.1.19
   DTTP + H2O => DTMP + H+ + Diphosphate  (cytosol)
   Genes: WP_053234239.1

60. 5'-nucleotidase (dTMP) (NTD5), EC 3.1.3.89
   DTMP + H2O => Phosphate + Thymidine  (cytosol)
   Genes: WP_053236097.1 or WP_053236624.1 or WP_053238912.1 or WP_083458134.1

61. Thymidine kinase (ATP:thymidine) (TMDK1), EC 2.7.1.21
   ATP + Thymidine => ADP + DTMP + H+  (cytosol)
   Genes: WP_053235736.1 or WP_053236506.1

62. Uridylate kinase (dUMP) (URIDK2r), EC 2.7.4.9
   ATP + DUMP <=> ADP + DUDP  (cytosol)
   Genes: WP_053233343.1 or WP_053236506.1

63. Nucleoside-diphosphate kinase (ATP:dUDP) (NDPK6), EC 2.7.4.6
   ATP + DUDP <=> ADP + DUTP  (cytosol)
   Genes: WP_053233697.1 or WP_053237571.1

64. Nucleoside triphosphate pyrophosphorylase (dctp) (NTPP3), EC 3.6.1.65
   DCTP + H2O => DCMP + H+ + Diphosphate  (cytosol)
   Genes: WP_053233027.1 or WP_053234239.1

65. 5'-nucleotidase (dCMP) (NTD3), EC 3.1.3.89
   DCMP + H2O => Deoxycytidine + Phosphate  (cytosol)
   Genes: WP_053236097.1 or WP_053236624.1 or WP_053238912.1 or WP_083458134.1

66. Deoxycytidine deaminase (DCYTD), EC 3.5.4.5
   Deoxycytidine + H+ + H2O => Deoxyuridine + Ammonium  (cytosol)
   Genes: WP_053232975.1

67. Diguanylate cyclase (DGUNC)
   2 GTP => 2 Diphosphate + Cyclic diguanosine monophosphate  (cytosol)
   Genes: WP_053231344.1 or WP_053233746.1 or WP_053234701.1 or WP_053234793.1 or WP_053237230.1 or WP_053237416.1 or WP_053238360.1 or WP_053238928.1 or WP_083458414.1

68. GTP amine hydrolysis (spontaneous) (GTPHs)
   GTP + H+ + H2O => Ammonium + XTP  (cytosol)
   Genes: none (spontaneous)

69. Nucleoside triphosphate pyrophosphorylase (xtp) (NTPP11), EC 3.6.1.66
   H2O + XTP => H+ + Diphosphate + Xanthosine 5'-phosphate  (cytosol)
   Genes: WP_053235004.1

70. 5'-nucleotidase (XMP) (NTD10), EC 3.1.3.5
   H2O + Xanthosine 5'-phosphate => Phosphate + Xanthosine  (cytosol)
   Genes: WP_053236624.1 or WP_053238912.1 or WP_083458134.1

71. Linear diguanylate phosphodiesterase (LDGUNPD)
   H2O + 5-Phosphoguanylyl(3->5)guanosine => 2 GMP + H+  (cytosol)

72. Nucleoside-diphosphate kinase (ATP:GDP) (NDPK1), EC 2.7.4.6
   ATP + GDP <=> ADP + GTP  (cytosol)
   Genes: WP_053233697.1 or WP_053237571.1

73. Nucleoside-diphosphate kinase (ATP:UDP) (NDPK2), EC 2.7.4.6
   ATP + UDP <=> ADP + UTP  (cytosol)
   Genes: WP_053233697.1 or WP_053237571.1

74. Nucleoside triphosphate pyrophosphorylase (utp) (NTPP8), EC 3.6.1.8
   H2O + UTP => H+ + Diphosphate + UMP  (cytosol)
   Genes: WP_053234239.1

75. Nicotinate-nucleotide adenylyltransferase (NNATr), EC 2.7.7.18
   ATP + H+ + Nicotinate D-ribonucleotide <=> Deamino-NAD+ + Diphosphate  (cytosol)
   Genes: WP_053235380.1

76. 5'-nucleotidase (UMP) (NTD2pp), EC 3.1.3.5
   H2O + UMP => Phosphate + Uridine  (periplasm)
   Genes: WP_053237407.1 or WP_083458134.1

77. 5'-nucleotidase (CMP) (NTD4), EC 3.1.3.91
   CMP + H2O => Cytidine + Phosphate  (cytosol)
   Genes: WP_053236624.1 or WP_053238912.1 or WP_083458134.1

78. Cytidine deaminase (CYTD), EC 3.5.4.5
   Cytidine + H+ + H2O => Ammonium + Uridine  (cytosol)
   Genes: WP_053232975.1

79. ATP:cytidine 5'-phosphotransferase (CYTDK1), EC 2.7.1.48
   ATP + Cytidine => ADP + CMP + H+  (cytosol)
   Genes: WP_053236827.1

80. Cytidine kinase (GTP) (CYTDK2), EC 2.7.1.48
   Cytidine + GTP => CMP + GDP + H+  (cytosol)
   Genes: WP_053236827.1

81. 5'-nucleotidase (AMP) (NTD7), EC 3.1.3.5
   AMP + H2O => Adenosine + Phosphate  (cytosol)
   Genes: WP_053236624.1 or WP_053238912.1 or WP_083458134.1

82. Adenosine deaminase (ADA), EC 3.5.4.4
   Adenosine + H+ + H2O => Inosine + Ammonium  (cytosol)
   Genes: WP_083458041.1

83. Adenosine kinase (ADNK1), EC 2.7.1.74
   Adenosine + ATP => ADP + AMP + H+  (cytosol)
   Genes: WP_053232860.1 or WP_053237571.1 or WP_083457438.1

84. Nucleoside-triphosphatase (GTP) (NTP3), EC 3.6.5.6
   GTP + H2O => GDP + H+ + Phosphate  (cytosol)
   Genes: WP_053238615.1

85. Nucleoside triphosphate pyrophosphorylase (gtp) (NTPP2), EC 3.6.1.8
   GTP + H2O => GMP + H+ + Diphosphate  (cytosol)
   Genes: WP_053234239.1 or WP_053239162.1

86. Nucleoside triphosphate pyrophosphorylase (atp) (NTPP6), EC 3.6.1.8
   ATP + H2O => AMP + H+ + Diphosphate  (cytosol)
   Genes: WP_053234239.1

87. Pyruvate kinase(2) (PYK2), EC 2.7.1.40
   H+ + Phosphoenolpyruvate + UDP => Pyruvate + UTP  (cytosol)
   Genes: WP_053238068.1

88. Pyruvate kinase(3) (PYK3), EC 2.7.1.40
   GDP + H+ + Phosphoenolpyruvate => GTP + Pyruvate  (cytosol)
   Genes: WP_053238068.1

89. Ribonucleoside-diphosphate reductase (ADP) (RNDR1), EC 1.17.4.1
   ADP + Reduced thioredoxin => DADP + H2O + Oxidized thioredoxin  (cytosol)
   Genes: WP_053232692.1 or WP_053238225.1 or WP_083458256.1 or (WP_053238152.1 and WP_083458631.1)

90. Deoxyadenylate kinase (DADK), EC 2.7.4.3
   ATP + DAMP <=> ADP + DADP  (cytosol)
   Genes: WP_053234180.1 or WP_053237571.1

91. Nucleoside-diphosphate kinase (ATP:dADP) (NDPK8), EC 2.7.4.6
   ATP + DADP <=> ADP + DATP  (cytosol)
   Genes: WP_053233697.1 or WP_053237571.1

92. DATP amine hydrolysis (spontaneous) (DATPHs)
   DATP + H+ + H2O => DITP + Ammonium  (cytosol)
   Genes: none (spontaneous)

93. Nucleoside triphosphate pyrophosphorylase (ditp) (NTPP10), EC 3.6.1.66
   DITP + H2O => DIMP + H+ + Diphosphate  (cytosol)
   Genes: WP_053235004.1

94. 5'-nucleotidase (dIMP) (NTD12)
   DIMP + H2O => Deoxyinosine + Phosphate  (cytosol)
   Genes: WP_053236097.1 or WP_053238912.1

95. Nucleoside triphosphate pyrophosphorylase (datp) (NTPP5), EC 3.6.1.19
   DATP + H2O => DAMP + H+ + Diphosphate  (cytosol)
   Genes: WP_053234239.1

96. 5'-nucleotidase (dAMP) (NTD6), EC 3.1.3.89
   DAMP + H2O => Deoxyadenosine + Phosphate  (cytosol)
   Genes: WP_053236097.1 or WP_053236624.1 or WP_053238912.1 or WP_083458134.1

97. Deoxyadenosine deaminase (DADA), EC 3.5.4.4
   Deoxyadenosine + H+ + H2O => Deoxyinosine + Ammonium  (cytosol)
   Genes: WP_083458041.1

98. Ribonucleoside-diphosphate reductase (GDP) (RNDR2), EC 1.17.4.1
   GDP + Reduced thioredoxin => DGDP + H2O + Oxidized thioredoxin  (cytosol)
   Genes: WP_053232692.1 or WP_053238225.1 or WP_083458256.1 or (WP_053238152.1 and WP_083458631.1)

99. Deoxyguanylate kinase (dGMP:ATP) (DGK1), EC 2.7.4.8
   ATP + DGMP <=> ADP + DGDP  (cytosol)
   Genes: WP_053235192.1

100. Nucleoside-diphosphate kinase (ATP:dGDP) (NDPK5), EC 2.7.4.6
   ATP + DGDP <=> ADP + DGTP  (cytosol)
   Genes: WP_053233697.1 or WP_053237571.1

101. Nucleoside triphosphate pyrophosphorylase (dgtp) (NTPP1), EC 3.6.1.19
   DGTP + H2O => DGMP + H+ + Diphosphate  (cytosol)
   Genes: WP_053234239.1 or WP_053239162.1

102. 5'-nucleotidase (dGMP) (NTD8), EC 3.1.3.89
   DGMP + H2O => Deoxyguanosine + Phosphate  (cytosol)
   Genes: WP_053236097.1 or WP_053236624.1 or WP_053238912.1 or WP_083458134.1

103. Ribonucleoside-diphosphate reductase (UDP) (RNDR4), EC 1.17.4.1
   Reduced thioredoxin + UDP => DUDP + H2O + Oxidized thioredoxin  (cytosol)
   Genes: WP_053232692.1 or WP_053238225.1 or WP_083458256.1 or (WP_053238152.1 and WP_083458631.1)

104. Ribonucleoside-triphosphate reductase (ATP) (flavodoxin) (RNTR1c)
   ATP + Flavodoxin (reduced) - obsolete => DATP + H2O + Flavodoxin (oxidized) - obsolete  (cytosol)